Organism: Trochodendron aralioides
Source: MapMan bin assignment (PLAZA 5.0)

Genes assigned to this bin (2):
- TAR383G0530
- TAR636G1011

MapMan bin: Phytohormone action > signalling peptides > NCRP (non-cysteine-rich-peptide) category > IMA/FEP-peptide activity > IMA/FEP precursor polypeptide
Identifier: 11.10.1.11.1
Parent bin: Phytohormone action > signalling peptides > NCRP (non-cysteine-rich-peptide) category > IMA/FEP-peptide activity
